Protein ubiquitination in Glomus cerebriforme

Class: Protein modification. Proteins placed by automatic annotation (unreviewed entries).

Other members. Genes: C1645_743788 (A0A397SEK4), C1645_787958 (A0A397SJF3), C1645_247054 (A0A397SQD5), C1645_825193 (A0A397SSM8), C1645_773804 (A0A397ST44), C1645_694568 (A0A397SX32), C1645_247277 (A0A397SZM1), C1645_877018 (A0A397T1B0), C1645_819181 (A0A397T9I5), C1645_758208 (A0A397TA23), C1645_471063 (A0A397TBD8), C1645_803902 (A0A397TFG4), C1645_796225 (A0A397TMG5), C1645_749029 (A0A397TMR1), C1645_707932 (A0A397TNB4), C1645_730834 (A0A397TSG8), C1645_730747 (A0A397TWX6)
